# Protein biosynthesis > organelle machinery > mitochondrial ribosome biogenesis > large ribosomal subunit proteome > component mL101

Organism: Chenopodium quinoa
Source: MapMan bin assignment (MapMan store resource 546)

Genes assigned to this bin (2):
- aur62024303-ra
- aur62005434-ra

Identifier: 17.6.1.2.37
Parent bin: Protein biosynthesis > organelle machinery > mitochondrial ribosome biogenesis > large ribosomal subunit proteome
